L-methionine biosynthesis via de novo pathway in Lysobacter concretionis Ko07 = DSM 16239

Class: Amino-acid biosynthesis. Proteins placed by automatic annotation (unreviewed entries).

Sub-pathway: L-homoserine from L-aspartate
Step 2 of 3: aspartate-semialdehyde dehydrogenase (EC 1.2.1.11). Genes: asd (N792_06515, A0A0A0EP20)
  L-aspartate 4-semialdehyde + phosphate + NADP(+) = 4-phospho-L-aspartate + NADPH + H(+) [RHEA:24284]
Step 3 of 3: homoserine dehydrogenase (EC 1.1.1.3). Genes: N792_09865 (A0A0A0EME3)
  L-homoserine + NAD(+) = L-aspartate 4-semialdehyde + NADH + H(+) [RHEA:15757]
  L-homoserine + NADP(+) = L-aspartate 4-semialdehyde + NADPH + H(+) [RHEA:15761]

Sub-pathway: L-methionine from L-homocysteine (MetH route)
Step 1 of 1: methionine synthase (EC 2.1.1.13). Genes: N792_07425 (A0A0A0EPH1)
  (6S)-5-methyl-5,6,7,8-tetrahydrofolate + L-homocysteine = (6S)-5,6,7,8-tetrahydrofolate + L-methionine [RHEA:11172]

Not placed at a step:
Other members. Genes: N792_13245 (A0A0A0EL44)
